Organism: Triticum dicoccoides
Source: MapMan bin assignment (PLAZA 5.0)

Genes assigned to this bin (24):
LOC119268137 LOC119268815 LOC119276081 LOC119276759 LOC119284706 LOC119285531 LOC119290653 LOC119291465 LOC119303127 LOC119311805 LOC119318339 LOC119327416 LOC119331351 LOC119338786 LOC119340252 LOC119352684 LOC119361694 TRIDC1AG005130 TRIDC1AG015500 TRIDC5AG062170 TRIDC5AG062190 TRIDC5BG066360 TRIDC5BG066370 TRIDC7AG036280

MapMan bin: RNA processing > RNA modification > mRNA methylation > N6-methyladenosine methylation reading > methylation reader (ECT)
Identifier: 16.5.8.2.1
Parent bin: RNA processing > RNA modification > mRNA methylation > N6-methyladenosine methylation reading
